Pseudomonas sp. Cab53

Carbohydrate-active enzymes of this genome, by CAZy family (locus or protein name [GenBank protein]).
Taxonomy ID: 2678258
Lineage: cellular organisms; Bacteria; Pseudomonadati; Pseudomonadota; Gammaproteobacteria; Pseudomonadales; Pseudomonadaceae; Pseudomonas; unclassified Pseudomonas
Glycoside Hydrolases (GH) in 29 proteins; GlycosylTransferases (GT) in 57 proteins; Polysaccharide Lyases (PL) in 4 proteins; Carbohydrate Esterases (CE) in 3 proteins; Auxiliary Activitys (AA) in 1 proteins; Carbohydrate-Binding Modules (CBM) in 9 proteins

GH3 (2): PHLH5_36470 (NagZ) [BBP66106.1]; PHLH5_12930 (BglX) [BBP63752.1]
GH13 (3): PHLH5_34810 (GlgE) [BBP65940.1]; PHLH5_24710 [BBP64930.1]; PHLH5_34800 [BBP65939.1]
GH15 (1): PHLH5_37210 [BBP66180.1]
GH19 (1): PHLH5_11110 [BBP63570.1]
GH23 (5): PHLH5_51960 [BBP67655.1]; PHLH5_10210 (MltF) [BBP63480.1]; PHLH5_17200 (IagB) [BBP64179.1]; PHLH5_16010 [BBP64060.1]; PHLH5_36600 [BBP66119.1]
GH23+CBM50+CBM50 (1): PHLH5_29750 (MltD) [BBP65434.1]
GH33 (1): PHLH5_20580 [BBP64517.1]
GH37 (1): PHLH5_21500 (TreA) [BBP64609.1]
GH73 (1): PHLH5_14670 (FlgJ) [BBP63926.1]
GH77 (1): PHLH5_24720 (MalQ) [BBP64931.1]
GH102 (1): PHLH5_50780 [BBP67537.1]
GH103 (2): PHLH5_47710 (MltB) [BBP67230.1]; PHLH5_47630 [BBP67222.1]
GH186 (2): PHLH5_03640 (OpgG) [BBP62823.1]; PHLH5_44000 (OpgD) [BBP66859.1]
GHnc (3): PHLH5_33500 [BBP65809.1]; PHLH5_38540 [BBP66313.1]; PHLH5_47700 [BBP67229.1]
GT2 (12): PHLH5_04360 [BBP62895.1]; PHLH5_03650 (OpgH) [BBP62824.1]; PHLH5_45090 [BBP66968.1]; PHLH5_18300 [BBP64289.1]; PHLH5_09870 [BBP63446.1]; PHLH5_25130 [BBP64972.1]; PHLH5_01120 (HmsR) [BBP62571.1]; PHLH5_37740 [BBP66233.1]; PHLH5_18310 [BBP64290.1]; PHLH5_13500 [BBP63809.1]; PHLH5_15740 [BBP64033.1]; PHLH5_37820 [BBP66241.1]
GT2+GT2 (1): PHLH5_14710 [BBP63930.1]
GT2+GT2+GTnc (1): PHLH5_14700 [BBP63929.1]
GT2+GT4 (1): PHLH5_14570 [BBP63916.1]
GT4 (15): PHLH5_55040 (WbpZ) [BBP67963.1]; PHLH5_47130 [BBP67172.1]; PHLH5_54960 [BBP67955.1]; PHLH5_08730 [BBP63332.1]; PHLH5_47140 [BBP67173.1]; PHLH5_55030 (WbpY) [BBP67962.1]; PHLH5_18330 [BBP64292.1]; PHLH5_47190 [BBP67178.1]; PHLH5_04780 [BBP62937.1]; PHLH5_47160 [BBP67175.1]; PHLH5_55020 (WbpX) [BBP67961.1]; PHLH5_54950 [BBP67954.1]; PHLH5_04820 (fragment) [BBP62941.1]; PHLH5_42950 [BBP66754.1]; PHLH5_04720 [BBP62931.1]
GT4+GT2 (1): PHLH5_37800 [BBP66239.1]
GT5 (1): PHLH5_24740 (GlgA) [BBP64933.1]
GT9 (2): PHLH5_04700 (RfaF) [BBP62929.1]; PHLH5_04710 [BBP62930.1]
GT19 (1): PHLH5_43270 (LpxB) [BBP66786.1]
GT28 (1): PHLH5_09570 (MurG) [BBP63416.1]
GT30 (1): PHLH5_04950 (KdtA) [BBP62954.1]
GT35 (2): PHLH5_03420 (fragment) [BBP62801.1]; PHLH5_03410 (GlgP) (fragment) [BBP62800.1]
GT44 (1): PHLH5_06070 [BBP63066.1]
GT51 (3): PHLH5_51340 (MtgA) [BBP67593.1]; PHLH5_45880 [BBP67047.1]; PHLH5_03940 [BBP62853.1]
GT104 (1): PHLH5_16180 [BBP64077.1]
GT119 (2): PHLH5_09560 (FtsW) [BBP63415.1]; PHLH5_47720 (RodA) [BBP67231.1]
GT121 (2): PHLH5_04850 [BBP62944.1]; PHLH5_18320 [BBP64291.1]
GT130 (1): PHLH5_15750 [BBP64034.1]
GTnc (3): PHLH5_27810 [BBP65240.1]; PHLH5_04810 [BBP62940.1]; PHLH5_37880 [BBP66247.1]
GTnc+GT2 (1): PHLH5_37760 [BBP66235.1]
PL5 (1): PHLH5_09810 (AlgL) [BBP63440.1]
PL7 (3): PHLH5_19760 [BBP64435.1]; PHLH5_50640 [BBP67523.1]; PHLH5_50630 [BBP67522.1]
CE4 (1): PHLH5_39920 [BBP66451.1]
CE4+GH153 (1): PHLH5_01110 (HmsF) [BBP62570.1]
CE11 (1): PHLH5_09630 (LpxC) [BBP63422.1]
AA10+CBM73 (1): PHLH5_04060 (GbpA) [BBP62865.1]
CBM48+GH13 (3): PHLH5_34790 (GlgB) [BBP65938.1]; PHLH5_24730 [BBP64932.1]; PHLH5_24690 [BBP64928.1]
CBM50 (4): PHLH5_00400 [BBP62499.1]; PHLH5_10830 [BBP63542.1]; PHLH5_02530 [BBP62712.1]; PHLH5_05240 [BBP62983.1]